Predicted complex CACHD1-RNASEL-ST8SIA2-ST8SIA4
Organism: Homo sapiens
Complex Portal accession: CPX-20962

Components:
RNASEL (2-5A-dependent ribonuclease, UniProt Q05823)
CACHD1 (VWFA and cache domain-containing protein 1, UniProt Q5VU97)
ST8SIA2 (Alpha-2,8-sialyltransferase 8B, UniProt Q92186)
ST8SIA4 (CMP-N-acetylneuraminate-poly-alpha-2,8-sialyltransferase, UniProt Q92187)

hu.MAP: huMAP3_03303.1
Evidence: machine learning method evidence used in automatic assertion (ECO:0008004)